Pathway: Pantothenate and CoA biosynthesis - Natronococcus occultus
KEGG pathway nou00770
Organism: Natronococcus occultus (Prokaryotes > Archaea > Methanobacteriota > Natronococcus)
The steps and any description are KEGG's general ones. This genome's genes are matched to them by orthology.
Class: Metabolism > Metabolism of cofactors and vitamins

## Coenzyme A biosynthesis, archaea, 2-oxoisovalerate => 4-phosphopantoate => CoA (module M00914, complete in this genome)
(1) 3-Methyl-2-oxobutanoic acid => 2-Dehydropantoate. 5,10-Methylenetetrahydrofolate + 3-Methyl-2-oxobutanoic acid + H2O <=> Tetrahydrofolate + 2-Dehydropantoate (R01226, EC 2.1.2.11). Catalysed by 3-methyl-2-oxobutanoate hydroxymethyltransferase: Natoc_2790.
(2) 2-Dehydropantoate <=> (R)-Pantoate. (R)-Pantoate + NADP+ <=> 2-Dehydropantoate + NADPH + H+ (R02472, EC 1.1.1.169). Catalysed by 2-dehydropantoate 2-reductase: Natoc_3996.
(3) (R)-Pantoate => (R)-4-Phosphopantoate. ATP + (R)-Pantoate <=> ADP + (R)-4-Phosphopantoate (R09378, EC 2.7.1.169). Catalysed by pantoate kinase: Natoc_2689.
(4) (R)-4-Phosphopantoate => D-4'-Phosphopantothenate. ATP + (R)-4-Phosphopantoate + beta-Alanine <=> AMP + Diphosphate + D-4'-Phosphopantothenate (R09379, EC 6.3.2.36). Catalysed by 4-phosphopantoate---beta-alanine ligase: Natoc_2690.
(5) D-4'-Phosphopantothenate => (R)-4'-Phosphopantothenoyl-L-cysteine. CTP + D-4'-Phosphopantothenate + L-Cysteine <=> CMP + Diphosphate + (R)-4'-Phosphopantothenoyl-L-cysteine (R04231, EC 6.3.2.5). Catalysed by phosphopantothenoylcysteine decarboxylase / phosphopantothenate---cysteine ligase: Natoc_0553.
(6) (R)-4'-Phosphopantothenoyl-L-cysteine => Pantetheine 4'-phosphate. (R)-4'-Phosphopantothenoyl-L-cysteine <=> Pantetheine 4'-phosphate + CO2 (R03269, EC 4.1.1.36). Catalysed by phosphopantothenoylcysteine decarboxylase / phosphopantothenate---cysteine ligase: Natoc_0553.
(7) Pantetheine 4'-phosphate <=> Dephospho-CoA. ATP + Pantetheine 4'-phosphate <=> Diphosphate + Dephospho-CoA (R03035, EC 2.7.7.3). Catalysed by pantetheine-phosphate adenylyltransferase: Natoc_1391.
(8) Dephospho-CoA => CoA. GTP + Dephospho-CoA <=> GDP + CoA (R12608, EC 2.7.1.237). Catalysed by GTP-dependent dephospho-CoA kinase: Natoc_2359.

## Pantothenate biosynthesis, valine/L-aspartate => pantothenate (module M00119, partly present)
(1) L-Valine <=> 3-Methyl-2-oxobutanoic acid. L-Valine + 2-Oxoglutarate <=> 3-Methyl-2-oxobutanoic acid + L-Glutamate (R01214, EC 2.6.1.42). Catalysed by branched-chain amino acid aminotransferase: Natoc_0688, Natoc_2628.
(2) 3-Methyl-2-oxobutanoic acid => 2-Dehydropantoate. Reaction R01226 (Natoc_2790), as in step 1 of module M00914.
(3) 2-Dehydropantoate <=> (R)-Pantoate. Reaction R02472 (Natoc_3996), as in step 2 of module M00914.
(4) New starting compound: L-Aspartate => beta-Alanine. L-Aspartate <=> beta-Alanine + CO2 (R00489, EC 4.1.1.11). Catalysed by tyrosine decarboxylase / aspartate 1-decarboxylase: Natoc_0610.
(5) (R)-Pantoate + beta-Alanine => Pantothenate. Reaction R02473. No gene is listed for this step.

## Further reactions
  3-Aminopropanal => beta-Alanine. 3-Aminopropanal + NAD+ + H2O <=> beta-Alanine + NADH + H+ (R00904, EC 1.2.1.3). Catalysed by aldehyde dehydrogenase (NAD+): Natoc_0759, Natoc_2036, Natoc_3322, Natoc_4346.
  Pyruvate => (S)-2-Acetolactate. (S)-2-Acetolactate + CO2 <=> 2 Pyruvate (R00226, EC 2.2.1.6). Catalysed by acetolactate synthase I/II/III large subunit: Natoc_1109, Natoc_2726, Natoc_4297; acetolactate synthase I/III small subunit: Natoc_2725.
  (S)-2-Acetolactate => (R)-2,3-Dihydroxy-3-methylbutanoate. (R)-2,3-Dihydroxy-3-methylbutanoate + NADP+ <=> (S)-2-Acetolactate + NADPH + H+ (R04439, EC 1.1.1.86). Catalysed by ketol-acid reductoisomerase: Natoc_2724.
  (R)-2,3-Dihydroxy-3-methylbutanoate => 3-Methyl-2-oxobutanoic acid. (R)-2,3-Dihydroxy-3-methylbutanoate <=> 3-Methyl-2-oxobutanoic acid + H2O (R04441, EC 4.2.1.9). Catalysed by dihydroxy-acid dehydratase: Natoc_3783.
  5,6-Dihydrouracil => 3-Ureidopropionate. 5,6-Dihydrouracil + H2O <=> 3-Ureidopropionate (R02269, EC 3.5.2.2). Catalysed by dihydropyrimidinase: Natoc_3149.
  3-Ureidopropionate => beta-Alanine. 3-Ureidopropionate + H2O <=> beta-Alanine + CO2 + Ammonia (R00905, EC 3.5.1.6). Catalysed by beta-ureidopropionase / N-carbamoyl-L-amino-acid hydrolase: Natoc_1436, Natoc_3119.

## Modules complete in this genome
  Valine/isoleucine biosynthesis, pyruvate => valine / 2-oxobutanoate => isoleucine (M00019)
  Coenzyme A biosynthesis, archaea, 2-oxoisovalerate => 4-phosphopantoate => CoA (M00914)
